EMBL GEMs Candidimonas bauzanensis CGMCC 1 10190: Methionine Metabolism
Organism: Candidimonas bauzanensis CGMCC 1 10190
21 reactions and 21 genes.
The model file names no subsystems; reactions are grouped by the subsystem or pathway that their identifiers have in BiGG, VMH, KEGG or MetaCyc, so a group may be only a fragment of its pathway.

1. Homoserine O trans acetylase, EC 2.3.1.31
   Acetyl-CoA + L-Homoserine <=> CoA + O Acetyl L homoserine  (cytosol)
   Genes: WP_073102551.1 and WP_073102552.1

2. O acetylhomoserine  thiol  lyase, EC 2.5.1.49
   Hydrogen sulfide + O Acetyl L homoserine => Acetate + H+ + L-Homocysteine  (cytosol)
   Genes: WP_073103908.1 or WP_073107174.1 or WP_073107885.1

3. Adenosylhomocysteinase, EC 3.3.1.1
   S-Adenosyl-L-homocysteine + H2O <=> Adenosine + L-Homocysteine  (cytosol)
   Genes: WP_073102445.1

4. Cystathionine beta synthase, EC 4.2.1.22
   L-Homocysteine + L-Serine => L-Cystathionine + H2O  (cytosol)
   Genes: WP_073101063.1

5. Cystathionine g lyase, EC 4.4.1.1
   L-Cystathionine + H2O => 2-Oxobutanoate + L-Cysteine + Ammonium  (cytosol)
   Genes: WP_073107174.1

6. Metb1, EC 2.5.1.48
   L-Cysteine + O Acetyl L homoserine => Acetate + L-Cystathionine + H+  (cytosol)
   Genes: WP_073107174.1

7. Cystathionine b-lyase, EC 4.4.1.8
   L-Cystathionine + H2O => L-Homocysteine + Ammonium + Pyruvate  (cytosol)
   Genes: WP_073101505.1 or WP_073101893.1 or WP_073107174.1

8. Methionine synthase, EC 2.1.1.13
   5-Methyltetrahydrofolate + L-Homocysteine => H+ + L-Methionine + 5,6,7,8-Tetrahydrofolate  (cytosol)
   Genes: WP_073101150.1 or WP_073102095.1

9. Methionine adenosyltransferase, EC 2.5.1.6
   ATP + H2O + L-Methionine => S-Adenosyl-L-methionine + Phosphate + Diphosphate  (cytosol)
   Genes: WP_073102441.1

10. Cytosine 5 methyltransferase, EC 2.1.1.37
   S-Adenosyl-L-methionine + Cytosine <=> S-Adenosyl-L-homocysteine + H+ + 5-Methylcytosine  (cytosol)

11. S-adenosylhomocysteine nucleosidase, EC 3.2.2.9
   S-Adenosyl-L-homocysteine + H2O => Adenine + S-Ribosyl-L-homocysteine  (cytosol)
   Genes: WP_073101952.1

12. Methionine g lyase, EC 4.4.1.11
   H2O + L-Methionine => 2-Oxobutanoate + Ammonium + Methanethiol  (cytosol)
   Genes: WP_073102319.1

13. Methionine oxidation (spontaneous)
   Hydrogen peroxide + L-Methionine => H2O + L-Methionine Sulfoxide  (cytosol)
   Genes: none (spontaneous)

14. L-methionine-S-oxide reductase, EC 1.8.4.14
   L-Methionine Sulfoxide + Reduced thioredoxin => H2O + L-Methionine + Oxidized thioredoxin  (cytosol)
   Genes: WP_073102302.1 or WP_073107561.1 or (WP_073101343.1 and WP_073107561.1) or (WP_073101396.1 and WP_073107561.1) or (WP_073106870.1 and WP_073107561.1)

15. Methionine oxidation 2 (spontaneous)
   Hydrogen peroxide + L-Methionine => H2O + L-methionine-R-sulfoxide  (cytosol)
   Genes: none (spontaneous)

16. L-methionine-R-sulfoxide reductase, EC 1.8.4.14
   L-methionine-R-sulfoxide + Reduced thioredoxin => H2O + L-Methionine + Oxidized thioredoxin  (cytosol)
   Genes: WP_073106065.1 or WP_073107561.1 or (WP_073101343.1 and WP_073106065.1) or (WP_073101396.1 and WP_073102303.1) or (WP_073101396.1 and WP_073106065.1) or (WP_073102303.1 and WP_073106870.1) or (WP_073106065.1 and WP_073106870.1)

17. METS, EC 2.1.1.13
   5-Methyltetrahydrofolate + L-Homocysteine => L-Methionine + 5,6,7,8-Tetrahydrofolate  (cytosol)
   Genes: WP_073101150.1 or WP_073102095.1

18. O-succinylhomoserine lyase (L-cysteine), EC 2.5.1.48
   L-Cysteine + O-Succinyl-L-homoserine => L-Cystathionine + H+ + Succinate  (cytosol)
   Genes: WP_073107174.1

19. Homoserine O-succinyltransferase, EC 2.3.1.46
   L-Homoserine + Succinyl-CoA => CoA + O-Succinyl-L-homoserine  (cytosol)

20. O-succinylhomoserine lyase (H2S), EC 2.5.1.48
   Hydrogen sulfide + O-Succinyl-L-homoserine => H+ + L-Homocysteine + Succinate  (cytosol)
   Genes: WP_073107174.1

21. O succinylhomoserine lyase  elimination   reversible, EC 4.2.99.9
   H2O + O-Succinyl-L-homoserine => 2-Oxobutanoate + H+ + Ammonium + Succinate  (cytosol)
   Genes: WP_073107174.1